Pathway: Biosynthesis of various plant secondary metabolites - Candidatus Blochmanniella vafra
KEGG pathway bva00999
Organism: Candidatus Blochmanniella vafra (Prokaryotes > Bacteria > Enterobacteria > Blochmanniella)
Projected from a reference pathway through KEGG orthologs, so not all of it need apply to this organism.
Class: Metabolism > Biosynthesis of other secondary metabolites

[Reactions]
L-Methionine => S-Adenosyl-L-methionine. Orthophosphate + Diphosphate + S-Adenosyl-L-methionine <=> ATP + L-Methionine + H2O (R00177, EC 2.5.1.6). Catalysed by S-adenosylmethionine synthetase: metK (BVAF_254).
3-Dehydroshikimate => 3,5-Dehydroshikimate. 3-Dehydroshikimate + NADP+ <=> 3,5-Dehydroshikimate + NADPH + H+ (R12885, EC 1.1.1.25). Catalysed by shikimate dehydrogenase: aroE (BVAF_222).
